NAD metabolism in Facklamia hominis ACS 120 V Sch10
Subsystem of AGORA2 Facklamia hominis ACS 120 V Sch10, a genome-scale metabolic model of Facklamia hominis ACS 120 V Sch10, version 2.01. It holds 10 reactions and 9 genes.

reaction | equation | compartment | EC | gene rule | PMID
NAD Kinase | ATP + NAD+ -> ADP + H+ + NADP+ | cytosol | 2.7.1.23 | HMPREF9260_RS03840 | -
NAD kinase (dTTP) | dTTP + NAD+ -> dTDP + H+ + NADP+ | cytosol | 2.7.1.23 | HMPREF9260_RS03840 | -
Nicotinate-Nucleotide Diphosphorylase (Carboxylating) | 2 H+ + 5-Phospho-alpha-D-ribose 1-diphosphate + quinolinate(2-) -> CO2 + Nicotinate D-ribonucleotide + Diphosphate | cytosol | 2.4.2.19 | HMPREF9260_RS03070 | -
Nicotinate-Nucleotide Adenylyltransferase | ATP + H+ + Nicotinate D-ribonucleotide -> Deamino-NAD+ + Diphosphate | cytosol | 2.7.7.1, 2.7.7.18 | HMPREF9260_RS03770 | -
NAD synthase (nh3) | ATP + Deamino-NAD+ + Ammonium -> AMP + H+ + NAD+ + Diphosphate | cytosol | 6.3.1.5, 6.3.5.1 | HMPREF9260_RS08905 | -
Nicotinate-nucleotide dimethylbenzimidazole phosphoribosyltransferase | 5,6-Dimethylbenzimidazole + Nicotinate D-ribonucleotide -> N1-(5-Phospho-alpha-D-ribosyl)-5,6-dimethylbenzimidazole + H+ + Nicotinate | cytosol | 2.4.2.21 | - | -
NAPRTase | H+ + Nicotinate + 5-Phospho-alpha-D-ribose 1-diphosphate -> Nicotinate D-ribonucleotide + Diphosphate | cytosol | 2.4.2.11 | HMPREF9260_RS08900 | -
Nicotinate D-Ribonucleotide Phosphohydrolase | H2O + Nicotinate D-ribonucleotide -> Nicotinate D-ribonucleoside + phosphate | cytosol | 3.1.3.-, 3.1.3.5 | HMPREF9260_RS04280 or HMPREF9260_RS07120 | -
nucleotide phosphatase | H+ + Nicotinate + alpha-D-Ribose 1-phosphate <-> Nicotinate D-ribonucleoside + phosphate | cytosol | 2.4.2.1 | HMPREF9260_RS01765 or HMPREF9260_RS01085 | -
Purine-Nucleoside Phosphorylase | phosphate + N-Ribosylnicotinamide <-> H+ + Nicotinamide + alpha-D-Ribose 1-phosphate | cytosol | 2.4.2.-, 2.4.2.1 | HMPREF9260_RS01085 or HMPREF9260_RS01765 | -

Genes: HMPREF9260_RS03840, HMPREF9260_RS08905, HMPREF9260_RS08900, HMPREF9260_RS03770, HMPREF9260_RS03070, HMPREF9260_RS01765, HMPREF9260_RS01085, HMPREF9260_RS04280, HMPREF9260_RS07120